Organism: Rattus norvegicus
Source: TargetScanHuman 8.0
Method: default predictions from seed matches in 3' UTRs; a lower score predicts stronger repression; sites lie in this species' sequence aligned to the human 3' UTR, and genes are matched by the human symbol

Cumulative weighted context++ score -0.4 or lower (4):
AC140061.12, Lbp, Pomgnt1, Psma4

Score from -0.4 to -0.2 (23):
Adora1 Cbx3 Fancd2 Fosb Glyctk H3f3b Irag1 Med18 Med20 Nipa2 Ost4 Pank1 Paqr4 Pde1b Ppp1r9b Qtman Rab2a Rtl5 Selenok Skp1 Stx5 Sypl2 Ubxn1

Score weaker than -0.2, or not scored (103):
Zfp652, Ess2, Pdk2, Slc29a1, Ankfy1, Klhl15, Zbtb47, Kcnc4, Plxna1, C20orf112, Ttc14, Utp25, Chic1, Acvrl1, C3orf14, Prc1, Gfra1, Snx33, Srgap3, Cdk12, Ywhaz, Syt14, Grin3a, Fmnl3, Dyrk1a,
Prpf31, Hgf, Nt5dc3, Hus1, Gramd1b, Rbfox2, Capn5, Ube2w, Zc2hc1c, Mocs2, Hcn3, Itpripl2, Gpr137c, Sp1, Thrb, Prpf40a, Isca2, Vwc2, Zfp91, Hdac11, Insr, Nova1, Ipo5, Pkd1, Slc9a5,
Nxf1, Prrt2, Eif2b3, Ush1g, Kpna1, Pax5, Ipo11, Nfib, Prrt4, Nufip2, Tfip11, Plcxd3, Fndc3b, CSNK2B-LY6G5B-1181, Slc16a2, Acacb, Luzp1, Igf2r, Celf2, Hnrnpu, Runx1t1, Kmt2d, Mplkip, Htra3, Tmem86a,
Fign, Sptbn1, Slc5a10, Ptprf, Hcn4, Dcun1d4, Creb1, Nrk, Cdk6, Enah, Mbtps2, Zfp629, Pdia3, Rims4, Itgb3, Oscar, F10, Cisd3, Rhoq, Prickle2, Mpped1, C16orf72, AC010441.1, Kcnk3, C22orf46,
Klf3, Ap5s1, Plcb3

microRNA family: miR-1224 (seed UGAGGAC)
Members: rno-miR-1224 GUGAGGACUGGGGAGGUGGAG
